Organism: Aquarana catesbeiana. Proteins placed by automatic annotation (unreviewed entries).

Member: tRNA(Phe) 7-[(3-amino-3-carboxypropyl)-4-demethylwyosine(37)-N(4)]-methyltransferase (EC 2.1.1.282). Genes: AB205_0054810 (A0A2G9QCV9), AB205_0168970 (A0A2G9RDG1)
  4-demethyl-7-[(3S)-3-amino-3-carboxypropyl]wyosine(37) in tRNA(Phe) + S-adenosyl-L-methionine = 7-[(3S)-3-amino-3-carboxypropyl]wyosine(37) in tRNA(Phe) + S-adenosyl-L-homocysteine + H(+) [RHEA:36635]

Pathway: wybutosine-tRNA(Phe) biosynthesis (trna modification) in Aquarana catesbeiana.
